Fluorobenzoate degradation - Pseudorhodoplanes sinuspersici
KEGG pathway psin00364
Organism: Pseudorhodoplanes sinuspersici (Prokaryotes > Bacteria > Alphaproteobacteria > Pseudorhodoplanes)
Derived from the reference map by orthology, which does not show that the pathway is active here.
Class: Metabolism > Xenobiotics biodegradation and metabolism

[Reactions]
- 2-Bromomaleylacetate => 2-Maleylacetate. 2-Bromomaleylacetate + NADH + H+ <=> 2-Maleylacetate + NAD+ + Bromide (R07781, EC 1.3.1.32). Catalysed by maleylacetate reductase: CAK95_04580.
- 3-Fluoro-cis,cis-muconate <=> 4-Fluoromuconolactone (R08116, EC 5.5.1.1). Catalysed by muconate cycloisomerase: CAK95_05785.
